RNA biosynthesis > DNA-binding transcriptional regulation > helix-turn-helix DNA-binding domain > TRIHELIX family > transcription factor
Solanum tuberosum, MapMan bin assignment (Mercator4 v7, UniTato)

Identifier: 14.5.3.7.9
Parent bin: RNA biosynthesis > DNA-binding transcriptional regulation > helix-turn-helix DNA-binding domain > TRIHELIX family

Genes assigned to this bin (2):
- Soltu.DM.05G013300
- Soltu.DM.12G010580
